Lipoprotein biosynthesis (signal peptide cleavage) in Aureitalea marina

Class: Protein modification. Proteins placed by automatic annotation (unreviewed entries).

Other members. Genes: lspA (BST85_12365, A0A2S7KSJ7)
